Aminoacyl-tRNA biosynthesis - Chlamydia psittaci 6BC
KEGG pathway chb00970
Organism: Chlamydia psittaci 6BC (Prokaryotes > Bacteria > Chlamydiota > Chlamydia)
Genes are placed on KEGG's reference pathway by orthology. The organism may not use every step.
Class: Genetic Information Processing > Translation

[Reactions]
  L-Tyrosine => L-Tyrosyl-tRNA(Tyr). ATP + L-Tyrosine + tRNA(Tyr) <=> AMP + Diphosphate + L-Tyrosyl-tRNA(Tyr) (R02918, EC 6.1.1.1). Catalysed by tyrosyl-tRNA synthetase: tyrS (G5O_0466).
  L-Alanine => L-Alanyl-tRNA. ATP + L-Alanine + tRNA(Ala) <=> AMP + Diphosphate + L-Alanyl-tRNA (R03038, EC 6.1.1.7). Catalysed by alanyl-tRNA synthetase: alaS (G5O_0915).
  L-Arginine => L-Arginyl-tRNA(Arg). ATP + L-Arginine + tRNA(Arg) <=> AMP + Diphosphate + L-Arginyl-tRNA(Arg) (R03646, EC 6.1.1.19). Catalysed by arginyl-tRNA synthetase: argS (G5O_0197).
  L-Asparaginyl-tRNA(Asn) => L-Aspartyl-tRNA(Asn). L-Asparaginyl-tRNA(Asn) + L-Glutamate + Orthophosphate + ADP <=> L-Aspartyl-tRNA(Asn) + L-Glutamine + ATP + H2O (R04212, EC 6.3.5.6). Catalysed by aspartyl-tRNA(Asn)/glutamyl-tRNA(Gln) amidotransferase subunit A: gatA (G5O_0325); aspartyl-tRNA(Asn)/glutamyl-tRNA(Gln) amidotransferase subunit B: G5O_0326; aspartyl-tRNA(Asn)/glutamyl-tRNA(Gln) amidotransferase subunit C: gatC (G5O_0324).
  L-Cysteine => L-Cysteinyl-tRNA(Cys). ATP + L-Cysteine + tRNA(Cys) <=> AMP + Diphosphate + L-Cysteinyl-tRNA(Cys) (R03650, EC 6.1.1.16). Catalysed by cysteinyl-tRNA synthetase: cysS (G5O_0878).
  Glutaminyl-tRNA => L-Glutamyl-tRNA(Gln). Glutaminyl-tRNA + L-Glutamate + Orthophosphate + ADP <=> L-Glutamyl-tRNA(Gln) + L-Glutamine + ATP + H2O (R03905, EC 6.3.5.7). Catalysed by aspartyl-tRNA(Asn)/glutamyl-tRNA(Gln) amidotransferase subunit A: gatA; aspartyl-tRNA(Asn)/glutamyl-tRNA(Gln) amidotransferase subunit B: G5O_0326; aspartyl-tRNA(Asn)/glutamyl-tRNA(Gln) amidotransferase subunit C: gatC.
  Glycine => Glycyl-tRNA(Gly). ATP + Glycine + tRNA(Gly) <=> AMP + Diphosphate + Glycyl-tRNA(Gly) (R03654, EC 6.1.1.14). Catalysed by glycyl-tRNA synthetase: G5O_0864.
  L-Histidine => L-Histidyl-tRNA(His). ATP + L-Histidine + tRNA(His) <=> AMP + Diphosphate + L-Histidyl-tRNA(His) (R03655, EC 6.1.1.21). Catalysed by histidyl-tRNA synthetase: hisS (G5O_0092).
  L-Isoleucine => L-Isoleucyl-tRNA(Ile). ATP + L-Isoleucine + tRNA(Ile) <=> AMP + Diphosphate + L-Isoleucyl-tRNA(Ile) (R03656, EC 6.1.1.5). Catalysed by isoleucyl-tRNA synthetase: ileS (G5O_0698).
  L-Leucine => L-Leucyl-tRNA. ATP + L-Leucine + tRNA(Leu) <=> AMP + Diphosphate + L-Leucyl-tRNA (R03657, EC 6.1.1.4). Catalysed by leucyl-tRNA synthetase: leuS (G5O_0646).
  L-Lysine => L-Lysyl-tRNA. ATP + L-Lysine + tRNA(Lys) <=> AMP + Diphosphate + L-Lysyl-tRNA (R03658, EC 6.1.1.6). Catalysed by lysyl-tRNA synthetase, class II: lysS (G5O_0879).
  L-Methionine => L-Methionyl-tRNA. ATP + L-Methionine + tRNA(Met) <=> AMP + Diphosphate + L-Methionyl-tRNA (R03659, EC 6.1.1.10). Catalysed by methionyl-tRNA synthetase: metG (G5O_0685).
  L-Methionyl-tRNA + 10-Formyltetrahydrofolate <=> Tetrahydrofolate + N-Formylmethionyl-tRNA (R03940, EC 2.1.2.9). Catalysed by methionyl-tRNA formyltransferase: fmt (G5O_0108).
  L-Phenylalanine => L-Phenylalanyl-tRNA(Phe). ATP + L-Phenylalanine + tRNA(Phe) <=> AMP + Diphosphate + L-Phenylalanyl-tRNA(Phe) (R03660, EC 6.1.1.20). Catalysed by phenylalanyl-tRNA synthetase alpha chain: pheS (G5O_0807); phenylalanyl-tRNA synthetase beta chain: pheT (G5O_0170).
  L-Proline => L-Prolyl-tRNA(Pro). ATP + L-Proline + tRNA(Pro) <=> AMP + Diphosphate + L-Prolyl-tRNA(Pro) (R03661, EC 6.1.1.15). Catalysed by prolyl-tRNA synthetase: proS (G5O_0276).
  L-Serine => L-Seryl-tRNA(Ser). ATP + L-Serine + tRNA(Ser) <=> AMP + Diphosphate + L-Seryl-tRNA(Ser) (R03662, EC 6.1.1.11). Catalysed by seryl-tRNA synthetase: serS (G5O_0943).
  L-Threonine => L-Threonyl-tRNA(Thr). ATP + L-Threonine + tRNA(Thr) <=> AMP + Diphosphate + L-Threonyl-tRNA(Thr) (R03663, EC 6.1.1.3). Catalysed by threonyl-tRNA synthetase: thrS (G5O_1006).
  L-Tryptophan => L-Tryptophanyl-tRNA(Trp). ATP + L-Tryptophan + tRNA(Trp) <=> AMP + Diphosphate + L-Tryptophanyl-tRNA(Trp) (R03664, EC 6.1.1.2). Catalysed by tryptophanyl-tRNA synthetase: trpS (G5O_1010).
  L-Valine => L-Valyl-tRNA(Val). ATP + L-Valine + tRNA(Val) <=> AMP + Diphosphate + L-Valyl-tRNA(Val) (R03665, EC 6.1.1.9). Catalysed by valyl-tRNA synthetase: valS (G5O_0713).
  L-Aspartate => L-Aspartyl-tRNA(Asp). tRNA(Asp) + L-Aspartate + ATP <=> L-Aspartyl-tRNA(Asp) + Diphosphate + AMP (R05577, EC 6.1.1.12). Catalysed by aspartyl-tRNA synthetase: aspS (G5O_0093).
  L-Glutamate => L-Glutamyl-tRNA(Glu). tRNA(Glu) + L-Glutamate + ATP <=> L-Glutamyl-tRNA(Glu) + Diphosphate + AMP (R05578, EC 6.1.1.17). Catalysed by glutamyl-tRNA synthetase: gltX (G5O_0208).
  L-Serine => L-Seryl-tRNA(Sec). ATP + L-Serine + tRNA(Sec) <=> AMP + Diphosphate + L-Seryl-tRNA(Sec) (R08218, EC 6.1.1.11). Catalysed by seryl-tRNA synthetase: serS.

[Other genes on the map]
  G5O_0012: tRNA-Ala [K14218]
  G5O_0624: tRNA-Ala [K14218]
  G5O_0031: tRNA-Arg [K14219]
  G5O_0179: tRNA-Arg [K14219]
  G5O_0405: tRNA-Arg [K14219]
  G5O_1031: tRNA-Arg [K14219]
  G5O_0679: tRNA-Asn [K14220]
  G5O_0555: tRNA-Asp [K14221]
  G5O_0908: tRNA-Cys [K14222]
  G5O_0860: tRNA-Gln [K14223]
  G5O_0056: tRNA-Glu [K14224]
  G5O_0061: tRNA-Gly [K14225]
  G5O_0966: tRNA-Gly [K14225]
  G5O_0931: tRNA-His [K14226]
  G5O_0623: tRNA-Ile [K14227]
  G5O_0097: tRNA-Leu [K14228]
  G5O_0135: tRNA-Leu [K14228]
  G5O_0174: tRNA-Leu [K14228]
  G5O_0184: tRNA-Leu [K14228]
  G5O_0774: tRNA-Leu [K14228]
  G5O_0055: tRNA-Lys [K14229]
  G5O_0643: tRNA-Met [K14230]
  G5O_0644: tRNA-Met [K14230]
  G5O_0739: tRNA-Met [K14230]
  G5O_0224: tRNA-Phe [K14231]
  G5O_0460: tRNA-Pro [K14232]
  G5O_1062: tRNA-Pro [K14232]
  G5O_0144: tRNA-Ser [K14233]
  G5O_0232: tRNA-Ser [K14233]
  G5O_0337: tRNA-Ser [K14233]
  G5O_0806: tRNA-Ser [K14233]
  G5O_0051: tRNA-Thr [K14234]
  G5O_0560: tRNA-Thr [K14234]
  G5O_0735: tRNA-Thr [K14234]
  G5O_0733: tRNA-Trp [K14235]
  G5O_0561: tRNA-Tyr [K14236]
  G5O_0556: tRNA-Val [K14237]
  G5O_0814: tRNA-Val [K14237]
